Organism: Bradyrhizobium neotropicale. Proteins placed by automatic annotation (unreviewed entries).

Member: glucose-1-phosphate adenylyltransferase (EC 2.7.7.27). Genes: glgC (AXW67_05450, A0A176ZBP4)
  alpha-D-glucose 1-phosphate + ATP + H(+) = ADP-alpha-D-glucose + diphosphate [RHEA:12120]
Other members. Genes: glgB (AXW67_25080, A0A176YUA2)

Pathway: glycogen biosynthesis (glycan biosynthesis) in Bradyrhizobium neotropicale.
